Lipoprotein biosynthesis (diacylglyceryl transfer) in Ulvibacterium marinum

Class: Protein modification. Proteins placed by automatic annotation (unreviewed entries).

Member: phosphatidylglycerol--prolipoprotein diacylglyceryl transferase (EC 2.5.1.145). Genes: lgt (D7Z94_16570, A0A3B0C684)
  L-cysteinyl-[prolipoprotein] + a 1,2-diacyl-sn-glycero-3-phospho-(1'-sn-glycerol) = an S-1,2-diacyl-sn-glyceryl-L-cysteinyl-[prolipoprotein] + sn-glycerol 1-phosphate + H(+) [RHEA:56712]
